evm.TU.contig_34071 targets (part 3 of 4)
Carica papaya, PlantRegMap

Method: promoter scan with the factor's binding motif, no further support

Genes with the motif in their promoter, continued:
evm.TU.supercontig_283.3, evm.TU.supercontig_284.6, evm.TU.supercontig_285.9, evm.TU.supercontig_286.12, evm.TU.supercontig_286.5, evm.TU.supercontig_287.3, evm.TU.supercontig_287.5, evm.TU.supercontig_287.6, evm.TU.supercontig_288.3, evm.TU.supercontig_288.7, evm.TU.supercontig_289.4, evm.TU.supercontig_29.100, evm.TU.supercontig_29.104, evm.TU.supercontig_29.109, evm.TU.supercontig_29.110, evm.TU.supercontig_29.116, evm.TU.supercontig_29.118, evm.TU.supercontig_29.122, evm.TU.supercontig_29.124, evm.TU.supercontig_29.127, evm.TU.supercontig_29.129, evm.TU.supercontig_29.139, evm.TU.supercontig_29.15, evm.TU.supercontig_29.175, evm.TU.supercontig_29.180,
evm.TU.supercontig_29.23, evm.TU.supercontig_29.25, evm.TU.supercontig_29.29, evm.TU.supercontig_29.3, evm.TU.supercontig_29.36, evm.TU.supercontig_29.47, evm.TU.supercontig_29.5, evm.TU.supercontig_29.61, evm.TU.supercontig_29.62, evm.TU.supercontig_29.67, evm.TU.supercontig_29.69, evm.TU.supercontig_29.70, evm.TU.supercontig_29.71, evm.TU.supercontig_29.78, evm.TU.supercontig_29.79, evm.TU.supercontig_29.89, evm.TU.supercontig_29.93, evm.TU.supercontig_29.94, evm.TU.supercontig_29.95, evm.TU.supercontig_29.96, evm.TU.supercontig_2900.3, evm.TU.supercontig_2911.1, evm.TU.supercontig_2912.1, evm.TU.supercontig_292.8, evm.TU.supercontig_2945.1,
evm.TU.supercontig_2946.1, evm.TU.supercontig_296.4, evm.TU.supercontig_297.3, evm.TU.supercontig_298.1, evm.TU.supercontig_3.11, evm.TU.supercontig_3.119, evm.TU.supercontig_3.12, evm.TU.supercontig_3.130, evm.TU.supercontig_3.134, evm.TU.supercontig_3.141, evm.TU.supercontig_3.143, evm.TU.supercontig_3.144, evm.TU.supercontig_3.158, evm.TU.supercontig_3.170, evm.TU.supercontig_3.171, evm.TU.supercontig_3.176, evm.TU.supercontig_3.178, evm.TU.supercontig_3.184, evm.TU.supercontig_3.20, evm.TU.supercontig_3.203, evm.TU.supercontig_3.218, evm.TU.supercontig_3.220, evm.TU.supercontig_3.229, evm.TU.supercontig_3.23, evm.TU.supercontig_3.232,
evm.TU.supercontig_3.239, evm.TU.supercontig_3.240, evm.TU.supercontig_3.247, evm.TU.supercontig_3.249, evm.TU.supercontig_3.250, evm.TU.supercontig_3.254, evm.TU.supercontig_3.257, evm.TU.supercontig_3.260, evm.TU.supercontig_3.265, evm.TU.supercontig_3.271, evm.TU.supercontig_3.28, evm.TU.supercontig_3.280, evm.TU.supercontig_3.306, evm.TU.supercontig_3.307, evm.TU.supercontig_3.321, evm.TU.supercontig_3.322, evm.TU.supercontig_3.337, evm.TU.supercontig_3.342, evm.TU.supercontig_3.343, evm.TU.supercontig_3.356, evm.TU.supercontig_3.363, evm.TU.supercontig_3.365, evm.TU.supercontig_3.382, evm.TU.supercontig_3.392, evm.TU.supercontig_3.393,
evm.TU.supercontig_3.40, evm.TU.supercontig_3.400, evm.TU.supercontig_3.409, evm.TU.supercontig_3.41, evm.TU.supercontig_3.410, evm.TU.supercontig_3.411, evm.TU.supercontig_3.414, evm.TU.supercontig_3.416, evm.TU.supercontig_3.419, evm.TU.supercontig_3.420, evm.TU.supercontig_3.421, evm.TU.supercontig_3.428, evm.TU.supercontig_3.43, evm.TU.supercontig_3.448, evm.TU.supercontig_3.449, evm.TU.supercontig_3.450, evm.TU.supercontig_3.462, evm.TU.supercontig_3.463, evm.TU.supercontig_3.464, evm.TU.supercontig_3.465, evm.TU.supercontig_3.466, evm.TU.supercontig_3.490, evm.TU.supercontig_3.492, evm.TU.supercontig_3.497, evm.TU.supercontig_3.499,
evm.TU.supercontig_3.5, evm.TU.supercontig_3.501, evm.TU.supercontig_3.502, evm.TU.supercontig_3.505, evm.TU.supercontig_3.514, evm.TU.supercontig_3.515, evm.TU.supercontig_3.54, evm.TU.supercontig_3.56, evm.TU.supercontig_3.57, evm.TU.supercontig_3.60, evm.TU.supercontig_3.66, evm.TU.supercontig_3.73, evm.TU.supercontig_3.76, evm.TU.supercontig_3.80, evm.TU.supercontig_3.83, evm.TU.supercontig_3.84, evm.TU.supercontig_3.85, evm.TU.supercontig_3.91, evm.TU.supercontig_3.99, evm.TU.supercontig_30.114, evm.TU.supercontig_30.115, evm.TU.supercontig_30.125, evm.TU.supercontig_30.126, evm.TU.supercontig_30.2, evm.TU.supercontig_30.28,
evm.TU.supercontig_30.29, evm.TU.supercontig_30.39, evm.TU.supercontig_30.44, evm.TU.supercontig_30.48, evm.TU.supercontig_30.5, evm.TU.supercontig_30.54, evm.TU.supercontig_30.6, evm.TU.supercontig_30.63, evm.TU.supercontig_30.65, evm.TU.supercontig_30.81, evm.TU.supercontig_30.91, evm.TU.supercontig_30.93, evm.TU.supercontig_300.4, evm.TU.supercontig_301.4, evm.TU.supercontig_3016.1, evm.TU.supercontig_302.1, evm.TU.supercontig_303.9, evm.TU.supercontig_305.3, evm.TU.supercontig_306.7, evm.TU.supercontig_306.9, evm.TU.supercontig_3064.1, evm.TU.supercontig_3081.1, evm.TU.supercontig_309.2, evm.TU.supercontig_309.8, evm.TU.supercontig_31.108,
evm.TU.supercontig_31.15, evm.TU.supercontig_31.20, evm.TU.supercontig_31.26, evm.TU.supercontig_31.3, evm.TU.supercontig_31.35, evm.TU.supercontig_31.46, evm.TU.supercontig_31.76, evm.TU.supercontig_31.96, evm.TU.supercontig_31.99, evm.TU.supercontig_3109.1, evm.TU.supercontig_311.8, evm.TU.supercontig_312.3, evm.TU.supercontig_313.2, evm.TU.supercontig_314.1, evm.TU.supercontig_3143.1, evm.TU.supercontig_3146.1, evm.TU.supercontig_317.3, evm.TU.supercontig_317.4, evm.TU.supercontig_317.6, evm.TU.supercontig_318.6, evm.TU.supercontig_3189.1, evm.TU.supercontig_3189.2, evm.TU.supercontig_319.1, evm.TU.supercontig_32.101, evm.TU.supercontig_32.102,
evm.TU.supercontig_32.105, evm.TU.supercontig_32.106, evm.TU.supercontig_32.108, evm.TU.supercontig_32.109, evm.TU.supercontig_32.120, evm.TU.supercontig_32.127, evm.TU.supercontig_32.128, evm.TU.supercontig_32.132, evm.TU.supercontig_32.136, evm.TU.supercontig_32.140, evm.TU.supercontig_32.153, evm.TU.supercontig_32.158, evm.TU.supercontig_32.23, evm.TU.supercontig_32.34, evm.TU.supercontig_32.4, evm.TU.supercontig_32.41, evm.TU.supercontig_32.46, evm.TU.supercontig_32.66, evm.TU.supercontig_32.70, evm.TU.supercontig_32.76, evm.TU.supercontig_32.85, evm.TU.supercontig_32.93, evm.TU.supercontig_320.1, evm.TU.supercontig_321.1, evm.TU.supercontig_324.3,
evm.TU.supercontig_3272.1, evm.TU.supercontig_328.1, evm.TU.supercontig_328.5, evm.TU.supercontig_33.102, evm.TU.supercontig_33.103, evm.TU.supercontig_33.113, evm.TU.supercontig_33.120, evm.TU.supercontig_33.121, evm.TU.supercontig_33.127, evm.TU.supercontig_33.131, evm.TU.supercontig_33.132, evm.TU.supercontig_33.133, evm.TU.supercontig_33.135, evm.TU.supercontig_33.159, evm.TU.supercontig_33.173, evm.TU.supercontig_33.176, evm.TU.supercontig_33.178, evm.TU.supercontig_33.179, evm.TU.supercontig_33.18, evm.TU.supercontig_33.182, evm.TU.supercontig_33.187, evm.TU.supercontig_33.202, evm.TU.supercontig_33.22, evm.TU.supercontig_33.31, evm.TU.supercontig_33.33,
evm.TU.supercontig_33.39, evm.TU.supercontig_33.43, evm.TU.supercontig_33.46, evm.TU.supercontig_33.52, evm.TU.supercontig_33.59, evm.TU.supercontig_33.61, evm.TU.supercontig_33.75, evm.TU.supercontig_33.8, evm.TU.supercontig_330.2, evm.TU.supercontig_331.6, evm.TU.supercontig_333.5, evm.TU.supercontig_333.7, evm.TU.supercontig_3337.1, evm.TU.supercontig_334.5, evm.TU.supercontig_336.9, evm.TU.supercontig_3367.1, evm.TU.supercontig_337.2, evm.TU.supercontig_34.103, evm.TU.supercontig_34.110, evm.TU.supercontig_34.116, evm.TU.supercontig_34.132, evm.TU.supercontig_34.133, evm.TU.supercontig_34.138, evm.TU.supercontig_34.142, evm.TU.supercontig_34.162,
evm.TU.supercontig_34.176, evm.TU.supercontig_34.187, evm.TU.supercontig_34.194, evm.TU.supercontig_34.211, evm.TU.supercontig_34.22, evm.TU.supercontig_34.221, evm.TU.supercontig_34.26, evm.TU.supercontig_34.33, evm.TU.supercontig_34.35, evm.TU.supercontig_34.39, evm.TU.supercontig_34.43, evm.TU.supercontig_34.45, evm.TU.supercontig_34.63, evm.TU.supercontig_34.65, evm.TU.supercontig_34.67, evm.TU.supercontig_34.86, evm.TU.supercontig_34.88, evm.TU.supercontig_34.95, evm.TU.supercontig_341.1, evm.TU.supercontig_342.1, evm.TU.supercontig_343.4, evm.TU.supercontig_343.6, evm.TU.supercontig_35.1, evm.TU.supercontig_35.14, evm.TU.supercontig_35.20,
evm.TU.supercontig_35.29, evm.TU.supercontig_35.33, evm.TU.supercontig_35.39, evm.TU.supercontig_35.42, evm.TU.supercontig_35.51, evm.TU.supercontig_35.61, evm.TU.supercontig_35.9, evm.TU.supercontig_350.1, evm.TU.supercontig_3520.1, evm.TU.supercontig_3525.1, evm.TU.supercontig_3559.1, evm.TU.supercontig_357.1, evm.TU.supercontig_357.2, evm.TU.supercontig_357.3, evm.TU.supercontig_36.106, evm.TU.supercontig_36.108, evm.TU.supercontig_36.109, evm.TU.supercontig_36.110, evm.TU.supercontig_36.112, evm.TU.supercontig_36.114, evm.TU.supercontig_36.128, evm.TU.supercontig_36.132, evm.TU.supercontig_36.140, evm.TU.supercontig_36.141, evm.TU.supercontig_36.146,
evm.TU.supercontig_36.153, evm.TU.supercontig_36.156, evm.TU.supercontig_36.172, evm.TU.supercontig_36.188, evm.TU.supercontig_36.189, evm.TU.supercontig_36.192, evm.TU.supercontig_36.20, evm.TU.supercontig_36.22, evm.TU.supercontig_36.23, evm.TU.supercontig_36.27, evm.TU.supercontig_36.32, evm.TU.supercontig_36.38, evm.TU.supercontig_36.40, evm.TU.supercontig_36.41, evm.TU.supercontig_36.5, evm.TU.supercontig_36.50, evm.TU.supercontig_36.6, evm.TU.supercontig_36.61, evm.TU.supercontig_36.71, evm.TU.supercontig_36.72, evm.TU.supercontig_36.75, evm.TU.supercontig_36.87, evm.TU.supercontig_36.89, evm.TU.supercontig_36.91, evm.TU.supercontig_360.2,
evm.TU.supercontig_360.3, evm.TU.supercontig_361.3, evm.TU.supercontig_3612.1, evm.TU.supercontig_362.2, evm.TU.supercontig_365.5, evm.TU.supercontig_369.1, evm.TU.supercontig_369.2, evm.TU.supercontig_37.100, evm.TU.supercontig_37.109, evm.TU.supercontig_37.111, evm.TU.supercontig_37.112, evm.TU.supercontig_37.127, evm.TU.supercontig_37.13, evm.TU.supercontig_37.138, evm.TU.supercontig_37.161, evm.TU.supercontig_37.164, evm.TU.supercontig_37.170, evm.TU.supercontig_37.171, evm.TU.supercontig_37.174, evm.TU.supercontig_37.181, evm.TU.supercontig_37.189, evm.TU.supercontig_37.22, evm.TU.supercontig_37.24, evm.TU.supercontig_37.30, evm.TU.supercontig_37.35,
evm.TU.supercontig_37.4, evm.TU.supercontig_37.44, evm.TU.supercontig_37.54, evm.TU.supercontig_37.55, evm.TU.supercontig_37.7, evm.TU.supercontig_37.75, evm.TU.supercontig_37.89, evm.TU.supercontig_37.91, evm.TU.supercontig_37.97, evm.TU.supercontig_370.5, evm.TU.supercontig_370.8, evm.TU.supercontig_3709.1, evm.TU.supercontig_371.3, evm.TU.supercontig_376.4, evm.TU.supercontig_376.7, evm.TU.supercontig_378.1, evm.TU.supercontig_3785.1, evm.TU.supercontig_379.2, evm.TU.supercontig_38.16, evm.TU.supercontig_38.32, evm.TU.supercontig_38.38, evm.TU.supercontig_38.50, evm.TU.supercontig_38.66, evm.TU.supercontig_38.67, evm.TU.supercontig_38.69,
evm.TU.supercontig_38.70, evm.TU.supercontig_38.71, evm.TU.supercontig_38.96, evm.TU.supercontig_380.2, evm.TU.supercontig_3814.1, evm.TU.supercontig_383.2, evm.TU.supercontig_386.1, evm.TU.supercontig_386.2, evm.TU.supercontig_3868.2, evm.TU.supercontig_388.2, evm.TU.supercontig_388.3, evm.TU.supercontig_389.1, evm.TU.supercontig_3890.1, evm.TU.supercontig_39.10, evm.TU.supercontig_39.13, evm.TU.supercontig_39.16, evm.TU.supercontig_39.17, evm.TU.supercontig_39.30, evm.TU.supercontig_39.4, evm.TU.supercontig_39.49, evm.TU.supercontig_39.5, evm.TU.supercontig_39.50, evm.TU.supercontig_39.6, evm.TU.supercontig_39.60, evm.TU.supercontig_39.69,
evm.TU.supercontig_39.74, evm.TU.supercontig_39.86, evm.TU.supercontig_39.89, evm.TU.supercontig_3922.1, evm.TU.supercontig_3964.1, evm.TU.supercontig_3970.1, evm.TU.supercontig_399.1, evm.TU.supercontig_399.2, evm.TU.supercontig_4.100, evm.TU.supercontig_4.107, evm.TU.supercontig_4.108, evm.TU.supercontig_4.112, evm.TU.supercontig_4.118, evm.TU.supercontig_4.119, evm.TU.supercontig_4.120, evm.TU.supercontig_4.122, evm.TU.supercontig_4.128, evm.TU.supercontig_4.130, evm.TU.supercontig_4.131, evm.TU.supercontig_4.136, evm.TU.supercontig_4.137, evm.TU.supercontig_4.140, evm.TU.supercontig_4.143, evm.TU.supercontig_4.144, evm.TU.supercontig_4.145,
evm.TU.supercontig_4.149, evm.TU.supercontig_4.15, evm.TU.supercontig_4.151, evm.TU.supercontig_4.158, evm.TU.supercontig_4.16, evm.TU.supercontig_4.168, evm.TU.supercontig_4.180, evm.TU.supercontig_4.183, evm.TU.supercontig_4.184, evm.TU.supercontig_4.188, evm.TU.supercontig_4.193, evm.TU.supercontig_4.194, evm.TU.supercontig_4.201, evm.TU.supercontig_4.207, evm.TU.supercontig_4.212, evm.TU.supercontig_4.221, evm.TU.supercontig_4.42, evm.TU.supercontig_4.49, evm.TU.supercontig_4.50, evm.TU.supercontig_4.51, evm.TU.supercontig_4.61, evm.TU.supercontig_4.67, evm.TU.supercontig_4.71, evm.TU.supercontig_4.73, evm.TU.supercontig_4.74,
evm.TU.supercontig_4.75, evm.TU.supercontig_4.76, evm.TU.supercontig_4.80, evm.TU.supercontig_4.81, evm.TU.supercontig_4.83, evm.TU.supercontig_4.93, evm.TU.supercontig_40.1, evm.TU.supercontig_40.105, evm.TU.supercontig_40.22, evm.TU.supercontig_40.43, evm.TU.supercontig_40.45, evm.TU.supercontig_40.60, evm.TU.supercontig_40.61, evm.TU.supercontig_40.64, evm.TU.supercontig_40.67, evm.TU.supercontig_40.78, evm.TU.supercontig_40.82, evm.TU.supercontig_40.93, evm.TU.supercontig_40.95, evm.TU.supercontig_41.15, evm.TU.supercontig_41.20, evm.TU.supercontig_41.24, evm.TU.supercontig_41.49, evm.TU.supercontig_41.56, evm.TU.supercontig_41.76,
evm.TU.supercontig_41.93, evm.TU.supercontig_411.2, evm.TU.supercontig_414.2, evm.TU.supercontig_4140.1, evm.TU.supercontig_416.1, evm.TU.supercontig_416.3, evm.TU.supercontig_42.102, evm.TU.supercontig_42.113, evm.TU.supercontig_42.114, evm.TU.supercontig_42.116, evm.TU.supercontig_42.142, evm.TU.supercontig_42.15, evm.TU.supercontig_42.152, evm.TU.supercontig_42.153, evm.TU.supercontig_42.17, evm.TU.supercontig_42.170, evm.TU.supercontig_42.178, evm.TU.supercontig_42.180, evm.TU.supercontig_42.186, evm.TU.supercontig_42.2, evm.TU.supercontig_42.27, evm.TU.supercontig_42.29, evm.TU.supercontig_42.5, evm.TU.supercontig_42.54, evm.TU.supercontig_42.7,
evm.TU.supercontig_42.88, evm.TU.supercontig_42.92, evm.TU.supercontig_42.98, evm.TU.supercontig_4214.1, evm.TU.supercontig_423.3, evm.TU.supercontig_427.2, evm.TU.supercontig_43.104, evm.TU.supercontig_43.105, evm.TU.supercontig_43.110, evm.TU.supercontig_43.114, evm.TU.supercontig_43.116, evm.TU.supercontig_43.127, evm.TU.supercontig_43.137, evm.TU.supercontig_43.138, evm.TU.supercontig_43.145, evm.TU.supercontig_43.148, evm.TU.supercontig_43.157, evm.TU.supercontig_43.18, evm.TU.supercontig_43.25, evm.TU.supercontig_43.4, evm.TU.supercontig_43.44, evm.TU.supercontig_43.45, evm.TU.supercontig_43.51, evm.TU.supercontig_43.56, evm.TU.supercontig_43.62,
evm.TU.supercontig_43.64, evm.TU.supercontig_43.65, evm.TU.supercontig_43.73, evm.TU.supercontig_43.79, evm.TU.supercontig_43.92, evm.TU.supercontig_43.93, evm.TU.supercontig_43.94, evm.TU.supercontig_44.100, evm.TU.supercontig_44.101, evm.TU.supercontig_44.102, evm.TU.supercontig_44.103, evm.TU.supercontig_44.104, evm.TU.supercontig_44.108, evm.TU.supercontig_44.115, evm.TU.supercontig_44.116, evm.TU.supercontig_44.118, evm.TU.supercontig_44.119, evm.TU.supercontig_44.125, evm.TU.supercontig_44.127, evm.TU.supercontig_44.129, evm.TU.supercontig_44.136, evm.TU.supercontig_44.16, evm.TU.supercontig_44.2, evm.TU.supercontig_44.29, evm.TU.supercontig_44.31,
evm.TU.supercontig_44.33, evm.TU.supercontig_44.37, evm.TU.supercontig_44.41, evm.TU.supercontig_44.5, evm.TU.supercontig_44.53, evm.TU.supercontig_44.6, evm.TU.supercontig_44.69, evm.TU.supercontig_44.72, evm.TU.supercontig_44.76, evm.TU.supercontig_44.78, evm.TU.supercontig_44.85, evm.TU.supercontig_44.86, evm.TU.supercontig_44.92, evm.TU.supercontig_44.97, evm.TU.supercontig_44.98, evm.TU.supercontig_441.4, evm.TU.supercontig_4420.1, evm.TU.supercontig_449.1, evm.TU.supercontig_45.11, evm.TU.supercontig_45.12, evm.TU.supercontig_45.15, evm.TU.supercontig_45.16, evm.TU.supercontig_45.17, evm.TU.supercontig_45.2, evm.TU.supercontig_45.25,
evm.TU.supercontig_45.29, evm.TU.supercontig_45.45, evm.TU.supercontig_45.46, evm.TU.supercontig_45.54, evm.TU.supercontig_45.58, evm.TU.supercontig_45.59, evm.TU.supercontig_451.1, evm.TU.supercontig_456.1, evm.TU.supercontig_456.2, evm.TU.supercontig_458.1, evm.TU.supercontig_458.2, evm.TU.supercontig_458.4, evm.TU.supercontig_46.105, evm.TU.supercontig_46.109, evm.TU.supercontig_46.119, evm.TU.supercontig_46.123, evm.TU.supercontig_46.13, evm.TU.supercontig_46.131, evm.TU.supercontig_46.138, evm.TU.supercontig_46.142, evm.TU.supercontig_46.152, evm.TU.supercontig_46.167, evm.TU.supercontig_46.169, evm.TU.supercontig_46.175, evm.TU.supercontig_46.181,
evm.TU.supercontig_46.184, evm.TU.supercontig_46.189, evm.TU.supercontig_46.194, evm.TU.supercontig_46.22, evm.TU.supercontig_46.28, evm.TU.supercontig_46.31, evm.TU.supercontig_46.33, evm.TU.supercontig_46.37, evm.TU.supercontig_46.38, evm.TU.supercontig_46.44, evm.TU.supercontig_46.53, evm.TU.supercontig_46.57, evm.TU.supercontig_46.66, evm.TU.supercontig_46.70, evm.TU.supercontig_46.74, evm.TU.supercontig_46.77, evm.TU.supercontig_46.79, evm.TU.supercontig_46.81, evm.TU.supercontig_46.87, evm.TU.supercontig_46.9, evm.TU.supercontig_46.90, evm.TU.supercontig_46.99, evm.TU.supercontig_461.2, evm.TU.supercontig_464.3, evm.TU.supercontig_4650.1,
evm.TU.supercontig_466.7, evm.TU.supercontig_466.9, evm.TU.supercontig_468.3, evm.TU.supercontig_47.11, evm.TU.supercontig_47.18, evm.TU.supercontig_47.29, evm.TU.supercontig_47.30, evm.TU.supercontig_47.34, evm.TU.supercontig_47.38, evm.TU.supercontig_47.43, evm.TU.supercontig_47.48, evm.TU.supercontig_47.56, evm.TU.supercontig_47.58, evm.TU.supercontig_47.63, evm.TU.supercontig_47.68, evm.TU.supercontig_47.70, evm.TU.supercontig_47.77, evm.TU.supercontig_47.78, evm.TU.supercontig_47.84, evm.TU.supercontig_47.9, evm.TU.supercontig_473.3, evm.TU.supercontig_476.3, evm.TU.supercontig_477.1, evm.TU.supercontig_479.2, evm.TU.supercontig_48.106,
evm.TU.supercontig_48.11, evm.TU.supercontig_48.117, evm.TU.supercontig_48.133, evm.TU.supercontig_48.136, evm.TU.supercontig_48.138, evm.TU.supercontig_48.141, evm.TU.supercontig_48.148, evm.TU.supercontig_48.149, evm.TU.supercontig_48.15, evm.TU.supercontig_48.159, evm.TU.supercontig_48.162, evm.TU.supercontig_48.172, evm.TU.supercontig_48.184, evm.TU.supercontig_48.196, evm.TU.supercontig_48.198, evm.TU.supercontig_48.203, evm.TU.supercontig_48.217, evm.TU.supercontig_48.218, evm.TU.supercontig_48.223, evm.TU.supercontig_48.229, evm.TU.supercontig_48.234, evm.TU.supercontig_48.235, evm.TU.supercontig_48.26, evm.TU.supercontig_48.42, evm.TU.supercontig_48.49,
evm.TU.supercontig_48.56, evm.TU.supercontig_48.73, evm.TU.supercontig_480.2, evm.TU.supercontig_483.3, evm.TU.supercontig_486.2, evm.TU.supercontig_486.3, evm.TU.supercontig_487.3, evm.TU.supercontig_487.5, evm.TU.supercontig_487.6, evm.TU.supercontig_488.3, evm.TU.supercontig_49.110, evm.TU.supercontig_49.118, evm.TU.supercontig_49.12, evm.TU.supercontig_49.126, evm.TU.supercontig_49.128, evm.TU.supercontig_49.132, evm.TU.supercontig_49.136, evm.TU.supercontig_49.140, evm.TU.supercontig_49.162, evm.TU.supercontig_49.163, evm.TU.supercontig_49.165, evm.TU.supercontig_49.22, evm.TU.supercontig_49.29, evm.TU.supercontig_49.31, evm.TU.supercontig_49.38,
evm.TU.supercontig_49.44, evm.TU.supercontig_49.53, evm.TU.supercontig_49.56, evm.TU.supercontig_49.68, evm.TU.supercontig_49.69, evm.TU.supercontig_49.70, evm.TU.supercontig_49.77, evm.TU.supercontig_49.78, evm.TU.supercontig_49.89, evm.TU.supercontig_49.90, evm.TU.supercontig_49.94, evm.TU.supercontig_49.95, evm.TU.supercontig_490.1, evm.TU.supercontig_494.2, evm.TU.supercontig_494.3, evm.TU.supercontig_5.100, evm.TU.supercontig_5.107, evm.TU.supercontig_5.108, evm.TU.supercontig_5.113, evm.TU.supercontig_5.115, evm.TU.supercontig_5.122, evm.TU.supercontig_5.126, evm.TU.supercontig_5.128, evm.TU.supercontig_5.131, evm.TU.supercontig_5.147,
evm.TU.supercontig_5.167, evm.TU.supercontig_5.171, evm.TU.supercontig_5.18, evm.TU.supercontig_5.180, evm.TU.supercontig_5.184, evm.TU.supercontig_5.189, evm.TU.supercontig_5.204, evm.TU.supercontig_5.205, evm.TU.supercontig_5.207, evm.TU.supercontig_5.209, evm.TU.supercontig_5.212, evm.TU.supercontig_5.226, evm.TU.supercontig_5.236, evm.TU.supercontig_5.239, evm.TU.supercontig_5.255, evm.TU.supercontig_5.256, evm.TU.supercontig_5.285, evm.TU.supercontig_5.288, evm.TU.supercontig_5.300, evm.TU.supercontig_5.301, evm.TU.supercontig_5.302, evm.TU.supercontig_5.309, evm.TU.supercontig_5.312, evm.TU.supercontig_5.316, evm.TU.supercontig_5.324,
evm.TU.supercontig_5.326, evm.TU.supercontig_5.332, evm.TU.supercontig_5.339, evm.TU.supercontig_5.356, evm.TU.supercontig_5.359, evm.TU.supercontig_5.36, evm.TU.supercontig_5.39, evm.TU.supercontig_5.53, evm.TU.supercontig_5.54, evm.TU.supercontig_5.6, evm.TU.supercontig_5.64, evm.TU.supercontig_5.72, evm.TU.supercontig_5.75, evm.TU.supercontig_5.76, evm.TU.supercontig_5.88, evm.TU.supercontig_50.105, evm.TU.supercontig_50.108, evm.TU.supercontig_50.124, evm.TU.supercontig_50.134, evm.TU.supercontig_50.140, evm.TU.supercontig_50.142, evm.TU.supercontig_50.147, evm.TU.supercontig_50.162, evm.TU.supercontig_50.26, evm.TU.supercontig_50.27,
evm.TU.supercontig_50.29, evm.TU.supercontig_50.3, evm.TU.supercontig_50.36, evm.TU.supercontig_50.37, evm.TU.supercontig_50.49, evm.TU.supercontig_50.50, evm.TU.supercontig_50.56, evm.TU.supercontig_50.70, evm.TU.supercontig_50.71, evm.TU.supercontig_50.75, evm.TU.supercontig_50.79, evm.TU.supercontig_50.81, evm.TU.supercontig_50.90, evm.TU.supercontig_501.3, evm.TU.supercontig_504.4, evm.TU.supercontig_507.1, evm.TU.supercontig_508.4, evm.TU.supercontig_51.109, evm.TU.supercontig_51.110, evm.TU.supercontig_51.112, evm.TU.supercontig_51.127, evm.TU.supercontig_51.128, evm.TU.supercontig_51.13, evm.TU.supercontig_51.131, evm.TU.supercontig_51.137,
evm.TU.supercontig_51.140, evm.TU.supercontig_51.143, evm.TU.supercontig_51.150, evm.TU.supercontig_51.157, evm.TU.supercontig_51.158, evm.TU.supercontig_51.20, evm.TU.supercontig_51.4, evm.TU.supercontig_51.51, evm.TU.supercontig_51.66, evm.TU.supercontig_51.80, evm.TU.supercontig_51.83, evm.TU.supercontig_51.90, evm.TU.supercontig_5109.1, evm.TU.supercontig_513.1, evm.TU.supercontig_513.3, evm.TU.supercontig_513.4, evm.TU.supercontig_516.1, evm.TU.supercontig_519.3, evm.TU.supercontig_519.4, evm.TU.supercontig_52.105, evm.TU.supercontig_52.111, evm.TU.supercontig_52.125, evm.TU.supercontig_52.138, evm.TU.supercontig_52.142, evm.TU.supercontig_52.2,
evm.TU.supercontig_52.3, evm.TU.supercontig_52.63, evm.TU.supercontig_52.64, evm.TU.supercontig_52.77, evm.TU.supercontig_52.80, evm.TU.supercontig_52.93, evm.TU.supercontig_522.1, evm.TU.supercontig_523.1, evm.TU.supercontig_526.1, evm.TU.supercontig_527.1, evm.TU.supercontig_527.2, evm.TU.supercontig_527.4, evm.TU.supercontig_53.103, evm.TU.supercontig_53.11, evm.TU.supercontig_53.117, evm.TU.supercontig_53.120, evm.TU.supercontig_53.122, evm.TU.supercontig_53.151, evm.TU.supercontig_53.152, evm.TU.supercontig_53.153, evm.TU.supercontig_53.164, evm.TU.supercontig_53.22, evm.TU.supercontig_53.26, evm.TU.supercontig_53.29, evm.TU.supercontig_53.45,
evm.TU.supercontig_53.46, evm.TU.supercontig_53.62, evm.TU.supercontig_53.63, evm.TU.supercontig_53.72, evm.TU.supercontig_53.75, evm.TU.supercontig_53.88, evm.TU.supercontig_53.93, evm.TU.supercontig_532.1, evm.TU.supercontig_533.2, evm.TU.supercontig_538.1, evm.TU.supercontig_54.17, evm.TU.supercontig_54.18, evm.TU.supercontig_54.43, evm.TU.supercontig_54.56, evm.TU.supercontig_54.69, evm.TU.supercontig_54.70, evm.TU.supercontig_54.82, evm.TU.supercontig_540.3, evm.TU.supercontig_541.1, evm.TU.supercontig_541.2, evm.TU.supercontig_542.2, evm.TU.supercontig_543.6, evm.TU.supercontig_545.3, evm.TU.supercontig_55.103, evm.TU.supercontig_55.104,
evm.TU.supercontig_55.112, evm.TU.supercontig_55.130, evm.TU.supercontig_55.14, evm.TU.supercontig_55.142, evm.TU.supercontig_55.145, evm.TU.supercontig_55.146, evm.TU.supercontig_55.150, evm.TU.supercontig_55.151, evm.TU.supercontig_55.159, evm.TU.supercontig_55.162, evm.TU.supercontig_55.163, evm.TU.supercontig_55.166, evm.TU.supercontig_55.17, evm.TU.supercontig_55.174, evm.TU.supercontig_55.177, evm.TU.supercontig_55.178, evm.TU.supercontig_55.181, evm.TU.supercontig_55.184, evm.TU.supercontig_55.21, evm.TU.supercontig_55.28, evm.TU.supercontig_55.31, evm.TU.supercontig_55.34, evm.TU.supercontig_55.42, evm.TU.supercontig_55.58, evm.TU.supercontig_55.59,
evm.TU.supercontig_55.63, evm.TU.supercontig_55.65, evm.TU.supercontig_55.68, evm.TU.supercontig_55.69, evm.TU.supercontig_55.7, evm.TU.supercontig_55.71, evm.TU.supercontig_55.76, evm.TU.supercontig_55.82, evm.TU.supercontig_55.85, evm.TU.supercontig_55.96, evm.TU.supercontig_55.97, evm.TU.supercontig_552.1, evm.TU.supercontig_554.1, evm.TU.supercontig_557.1, evm.TU.supercontig_557.3, evm.TU.supercontig_56.1, evm.TU.supercontig_56.108, evm.TU.supercontig_56.16, evm.TU.supercontig_56.24, evm.TU.supercontig_56.27, evm.TU.supercontig_56.41, evm.TU.supercontig_56.44, evm.TU.supercontig_56.61, evm.TU.supercontig_56.62, evm.TU.supercontig_56.7,
evm.TU.supercontig_56.72, evm.TU.supercontig_56.73, evm.TU.supercontig_56.74, evm.TU.supercontig_56.78, evm.TU.supercontig_56.82, evm.TU.supercontig_56.88, evm.TU.supercontig_56.92, evm.TU.supercontig_56.94, evm.TU.supercontig_56.97, evm.TU.supercontig_56.98, evm.TU.supercontig_568.1, evm.TU.supercontig_57.10, evm.TU.supercontig_57.17, evm.TU.supercontig_57.20, evm.TU.supercontig_57.24, evm.TU.supercontig_57.34, evm.TU.supercontig_57.52, evm.TU.supercontig_57.53, evm.TU.supercontig_57.54, evm.TU.supercontig_57.63, evm.TU.supercontig_57.70, evm.TU.supercontig_57.76, evm.TU.supercontig_57.8, evm.TU.supercontig_57.81, evm.TU.supercontig_570.1,
evm.TU.supercontig_570.4, evm.TU.supercontig_571.1, evm.TU.supercontig_572.1, evm.TU.supercontig_576.2, evm.TU.supercontig_58.106, evm.TU.supercontig_58.114, evm.TU.supercontig_58.115, evm.TU.supercontig_58.116, evm.TU.supercontig_58.126, evm.TU.supercontig_58.129, evm.TU.supercontig_58.132, evm.TU.supercontig_58.137, evm.TU.supercontig_58.16, evm.TU.supercontig_58.18, evm.TU.supercontig_58.19, evm.TU.supercontig_58.46, evm.TU.supercontig_58.6, evm.TU.supercontig_58.61, evm.TU.supercontig_58.63, evm.TU.supercontig_58.7, evm.TU.supercontig_58.73, evm.TU.supercontig_58.8, evm.TU.supercontig_58.82, evm.TU.supercontig_58.97, evm.TU.supercontig_59.104,
evm.TU.supercontig_59.108, evm.TU.supercontig_59.113, evm.TU.supercontig_59.114, evm.TU.supercontig_59.117, evm.TU.supercontig_59.119, evm.TU.supercontig_59.120, evm.TU.supercontig_59.121, evm.TU.supercontig_59.123, evm.TU.supercontig_59.16, evm.TU.supercontig_59.24, evm.TU.supercontig_59.27, evm.TU.supercontig_59.35, evm.TU.supercontig_59.4, evm.TU.supercontig_59.45, evm.TU.supercontig_59.50, evm.TU.supercontig_59.58, evm.TU.supercontig_59.6, evm.TU.supercontig_59.78, evm.TU.supercontig_59.79, evm.TU.supercontig_59.89, evm.TU.supercontig_59.90, evm.TU.supercontig_59.93, evm.TU.supercontig_59.97, evm.TU.supercontig_590.1, evm.TU.supercontig_5907.1
